Protein biosynthesis > ribosome biogenesis > large ribosomal subunit (LSU) > LSU proteome > component RPL38
Lupinus albus, MapMan bin assignment (PLAZA 5.0)

Identifier: 17.1.2.1.41
Parent bin: Protein biosynthesis > ribosome biogenesis > large ribosomal subunit (LSU) > LSU proteome

Genes assigned to this bin (8):
Lalb_Chr01g0003071, Lalb_Chr03g0026001, Lalb_Chr13g0294031, Lalb_Chr14g0372541, Lalb_Chr15g0086641, Lalb_Chr18g0055141, Lalb_Chr19g0138401, Lalb_Chr24g0396731
